A KEGG organism pathway
Organism: Megalopta genalis (Eukaryotes > Animals > Insects > Hymenoptera)
The steps and any description are KEGG's general ones. This genome's genes are matched to them by orthology.

[Reactions]
* (Glc)3 (GlcNAc)2 (Man)9 (PP-Dol)1 + Protein asparagine => Dolichyl diphosphate + (Glc)3 (GlcNAc)2 (Man)9 (Asn)1. Protein asparagine + G00008 <=> Dolichyl diphosphate + G00009 (R05976, EC 2.4.99.18). Catalysed by dolichyl-diphosphooligosaccharide---protein glycosyltransferase subunit 4: 117227663; dolichyl-diphosphooligosaccharide---protein glycosyltransferase: Stt3A (117225270), Stt3B (117226700); dolichyl-diphosphooligosaccharide---protein glycosyltransferase subunit 1 (ribophorin I): 117224173; dolichyl-diphosphooligosaccharide---protein glycosyltransferase subunit 2 (ribophorin II): OstDelta (117222728); dolichyl-diphosphooligosaccharide---protein glycosyltransferase subunit DAD1/OST2: Dad1 (117222395); dolichyl-diphosphooligosaccharide---protein glycosyltransferase subunit DDOST/WBP1: Ost48 (117221031); dolichyl-diphosphooligosaccharide---protein glycosyltransferase subunit MAGT1/TUSC3: Ostgamma (117223827); oligosaccharyltransferase complex subunit OSTC: 117228777; transmembrane protein 258: kud (117222585); dolichyl-diphosphooligosaccharide--protein glycosyltransferase subunit KCP2: 117227013.
* (GlcNAc)2 (Man)9 (Asn)1 => (GlcNAc)2 (Man)8 (Asn)1. H2O + G00011 <=> D-Mannose + G10694 (R06722, EC 3.2.1.209). Catalysed by endoplasmic reticulum Man9GlcNAc2 1,2-alpha-mannosidase: alpha-Man-Ib (117226426).
* (GlcNAc)2 (Man)8 (Asn)1 => (GlcNAc)2 (Man)5 (Asn)1. G10694 + 3 H2O <=> G00012 + 3 D-Mannose (R12479, EC 3.2.1.113). Catalysed by mannosyl-oligosaccharide alpha-1,2-mannosidase: 117223883.
* (GlcNAc)2 (Man)5 (Asn)1 => (GlcNAc)3 (Man)5 (Asn)1. UDP-N-acetyl-D-glucosamine + G00012 <=> UDP + G00013 (R05983, EC 2.4.1.101). Catalysed by alpha-1,3-mannosyl-glycoprotein beta-1,2-N-acetylglucosaminyltransferase: Mgat1 (117226801).
* (GlcNAc)3 (Man)5 (Asn)1 => (GlcNAc)3 (Man)3 (Asn)1. G00013 + 2 H2O <=> G00014 + 2 alpha-D-Mannose (R05984, EC 3.2.1.114). Catalysed by alpha-mannosidase II: alpha-Man-IIa (117224144).
* (GlcNAc)3 (Man)3 (Asn)1 => (GlcNAc)4 (Man)3 (Asn)1. UDP-N-acetyl-D-glucosamine + G00014 <=> UDP + G00015 (R05985, EC 2.4.1.143). Catalysed by alpha-1,6-mannosyl-glycoprotein beta-1,2-N-acetylglucosaminyltransferase: Mgat2 (117217593).
* (GlcNAc)4 (Man)3 (Asn)1 => Core fucose. GDP-L-fucose + G00015 <=> GDP + Core fucose (R05988, EC 2.4.1.68). Catalysed by glycoprotein 6-alpha-L-fucosyltransferase: FucT6 (117220011).
* (GlcNAc)4 (Man)3 (Xyl)1 (Asn)1 => (GlcNAc)4 (LFuc)1 (Man)3 (Xyl)1 (Asn)1. GDP-L-fucose + G00179 <=> GDP + G13056 (R09318, EC 2.4.1.214). Catalysed by glycoprotein 3-alpha-L-fucosyltransferase: FucTA (117220654).
* (GlcNAc)3 (Man)3 (Asn)1 => (GlcNAc)3 (LFuc)1 (Man)3 (Asn)1. GDP-L-fucose + G00014 <=> GDP + G10770 (R09319, EC 2.4.1.68). Catalysed by glycoprotein 6-alpha-L-fucosyltransferase: FucT6.
* (Gal)1 (GlcNAc)3 (LFuc)1 (Man)3 (Asn)1 => (Gal)1 (GlcNAc)2 (LFuc)1 (Man)3 (Asn)1. G13057 + H2O <=> N-Acetyl-D-glucosamine + G13058 (R09323, EC 3.2.1.52). Catalysed by hexosaminidase: 117218547, 117226022.
* (Gal)1 (GlcNAc)2 (LFuc)1 (Man)3 (Asn)1 => (Gal)1 (GlcNAc)2 (LFuc)2 (Man)3 (Asn)1. GDP-L-fucose + G13058 <=> GDP + G13059 (R09324, EC 2.4.1.-). Catalysed by alpha-1,3-fucosyltransferase: FucTC (117229119).
* (GlcNAc)3 (LFuc)1 (Man)3 (Asn)1 => (GlcNAc)3 (LFuc)2 (Man)3. GDP-L-fucose + G10770 <=> GDP + G05477 (R11318, EC 2.4.1.214). Catalysed by glycoprotein 3-alpha-L-fucosyltransferase: FucTA.
* (GlcNAc)3 (LFuc)2 (Man)3 => (GlcNAc)2 (LFuc)2 (Man)3 (Asn)1. G05477 + H2O <=> G10920 + N-Acetyl-D-glucosamine (R11317, EC 3.2.1.52). Catalysed by beta-hexosaminidase Fdl: fdl (117223870).
* UDP-N-acetyl-D-glucosamine + N-Acetyl-D-glucosaminyldiphosphodolichol <=> UDP + N,N'-Chitobiosyldiphosphodolichol (R05970, EC 2.4.1.141). Catalysed by beta-1,4-N-acetylglucosaminyltransferase: Alg13 (117220626), 117225477; beta-1,4-N-acetylglucosaminyltransferase: Alg14 (117220860).
* GDP-D-mannose + N,N'-Chitobiosyldiphosphodolichol <=> GDP + G00003 (R05972, EC 2.4.1.142). Catalysed by beta-1,4-mannosyltransferase: 117220867.
* GDP-D-mannose + G00003 <=> GDP + G00004 (R05973, EC 2.4.1.132). Catalysed by alpha-1,3/alpha-1,6-mannosyltransferase: Alg2 (117227794).
* UDP-N-acetyl-D-glucosamine + G00015 <=> UDP + G00020 (R05987, EC 2.4.1.145). Catalysed by alpha-1,3-mannosylglycoprotein beta-1,4-N-acetylglucosaminyltransferase A/B: Mgat4a (117222371).
* G00005 + GDP-D-mannose <=> G10526 + GDP (R06127, EC 2.4.1.131). Catalysed by alpha-1,2-mannosyltransferase: Alg11 (117227590).
* G10526 + GDP-D-mannose <=> G00006 + GDP (R06128, EC 2.4.1.131). Catalysed by alpha-1,2-mannosyltransferase: Alg11.
* GDP-D-mannose + G00004 <=> GDP + G00005 (R06238, EC 2.4.1.257). Catalysed by alpha-1,3/alpha-1,6-mannosyltransferase: Alg2.
* Dolichyl phosphate D-mannose + G00006 <=> Dolichyl phosphate + G10595 (R06258, EC 2.4.1.258). Catalysed by alpha-1,3-mannosyltransferase: Alg3 (117230112).
* Dolichyl phosphate D-mannose + G10596 <=> Dolichyl phosphate + G10597 (R06260, EC 2.4.1.260). Catalysed by alpha-1,6-mannosyltransferase: Alg12 (117228138).
* Dolichyl phosphate D-mannose + G10597 <=> Dolichyl phosphate + G00007 (R06261, EC 2.4.1.261). Catalysed by alpha-1,2-mannosyltransferase: Alg9 (117219209).

[Interactions and regulation (reference wiring, genes placed by orthology)]
* alpha-Man-Ib is linked to 117223883 [MAN1A_C] (relation type not given).
* 117223883 [MAN1A_C] is linked to Mgat1 (relation type not given).
* Mgat1 is linked to alpha-Man-IIa (relation type not given).
* alpha-Man-IIa is linked to Mgat2 (relation type not given).
* FucTA is linked to Hexo1 (relation type not given).

[Other genes on the map]
* Hexo1 (117228051): chitooligosaccharidolytic beta-N-acetylglucosaminidase [K12373; EC 3.2.1.52]

This pathway is Various types of N-glycan biosynthesis - Megalopta genalis.
KEGG pathway mgen00513
Class: Metabolism > Glycan biosynthesis and metabolism

[Modules complete in this genome]
* N-glycosylation by oligosaccharyltransferase (M00072)
